# Steroid degradation - Fulvivirga maritima
KEGG pathway fmm00984
Organism: Fulvivirga maritima (Prokaryotes > Bacteria > Bacteroidota > Fulvivirga)
Genes are placed on KEGG's reference pathway by orthology. The organism may not use every step.
Class: Metabolism > Xenobiotics biodegradation and metabolism

Reactions:
* Cholesterol => Cholest-4-en-3-one. Cholesterol + Oxygen <=> Cholest-4-en-3-one + Hydrogen peroxide (R01459, EC 1.1.3.6). Catalysed by cholesterol oxidase: LVD15_22135.
* 3-[(3aS,4S,5R,7aS)-5-Hydroxy-7a-methyl-1-oxooctahydro-1H-inden-4-yl]-3-oxopropanoyl-CoA => Acetyl-CoA + (3aS,4S,5R,7aS)-5-Hydroxy-7a-methyl-1-oxooctahydro-1H-indene-4-carboxyl-CoA. 3-[(3aS,4S,5R,7aS)-5-Hydroxy-7a-methyl-1-oxooctahydro-1H-inden-4-yl]-3-oxopropanoyl-CoA + CoA <=> (3aS,4S,5R,7aS)-5-Hydroxy-7a-methyl-1-oxooctahydro-1H-indene-4-carboxyl-CoA + Acetyl-CoA (R13479, EC 2.3.1.16). Catalysed by acetyl-CoA acyltransferase: LVD15_06720, LVD15_17050.
* 9-Carboxy-6-methyl-3,7-dioxononanoyl-CoA => Acetyl-CoA + 7-Carboxy-4-methyl-5-oxoheptanoyl-CoA. 9-Carboxy-6-methyl-3,7-dioxononanoyl-CoA + CoA <=> 7-Carboxy-4-methyl-5-oxoheptanoyl-CoA + Acetyl-CoA (R13483, EC 2.3.1.16). Catalysed by acetyl-CoA acyltransferase: LVD15_06720, LVD15_17050.
* 3,24-Dioxocholest-4-en-26-oyl-CoA => Propanoyl-CoA + 3-Oxochol-4-en-24-oyl-CoA. 3,24-Dioxocholest-4-en-26-oyl-CoA + CoA <=> 3-Oxochol-4-en-24-oyl-CoA + Propanoyl-CoA (R13467, EC 2.3.1.16). Catalysed by acetyl-CoA acyltransferase: LVD15_06720, LVD15_17050.
* 3,22-Dioxochol-4-en-24-oyl-CoA => Acetyl-CoA + 3-Oxopregnene-20-carboxyl-CoA. 3,22-Dioxochol-4-en-24-oyl-CoA + CoA <=> 3-Oxopregnene-20-carboxyl-CoA + Acetyl-CoA (R13471, EC 2.3.1.16). Catalysed by acetyl-CoA acyltransferase: LVD15_06720, LVD15_17050.
